Phosphate and sulfur in Streptomyces fulvoviolaceus NRRL B 2870
Subsystem of EMBL GEMs Streptomyces fulvoviolaceus NRRL B 2870, a genome-scale metabolic model of Streptomyces fulvoviolaceus NRRL B 2870. It holds 8 reactions and 2 genes.
The model file names no subsystems; reactions are grouped by the subsystem or pathway that their identifiers have in BiGG, VMH, KEGG or MetaCyc, so a group may be only a fragment of its pathway.

reaction | equation | compartment | EC | gene rule | PMID
FDMO1: FMN dependent monooxygenase  ethanesulfonate | O2 + Ethanesulfonate + Flavin mononucleotide reduced -> Acetaldehyde + FMN + H+ + H2O + Sulfite | cytosol | - | WP_030604305.1 | -
SULR_1: Sulfite reductase  NADPH2 | 4 H+ + 3 Nicotinamide adenine dinucleotide phosphate - reduced + Sulfite -> 3 H2O + Hydrogen sulfide + 3 Nicotinamide adenine dinucleotide phosphate | cytosol | 1.8.1.2 | WP_030605993.1 | -
FDMO_1: FmnRD dependent monooxygenase  methanesulfonate | Methanesulfonate + O2 + Flavin mononucleotide reduced -> Formaldehyde + FMN + H+ + H2O + Sulfite | cytosol | - | WP_030604305.1 | -
FDMO2_1: FMN dependent monooxygenase  butanesulfonate | O2 + Butanesulfonate + Flavin mononucleotide reduced -> Butanal + FMN + H+ + H2O + Sulfite | cytosol | - | WP_030604305.1 | -
FDMO3_1: FMN dependent monooxygenase  hexanesulfonate | O2 + Flavin mononucleotide reduced + Hexanesulfonate -> FMN + H+ + H2O + Sulfite + Hexanal | cytosol | - | WP_030604305.1 | -
FDMO4_1: FMN dependent monooxygenase  taurine | O2 + Taurine + Flavin mononucleotide reduced -> FMN + H+ + H2O + Sulfite + Aminoacetaldehyde | cytosol | - | WP_030604305.1 | -
FDMO5_1: FMN dependent monooxygenase  sulfoacetate | O2 + Flavin mononucleotide reduced + Sulfoacetate -> FMN + Glyoxylate + H+ + H2O + Sulfite | cytosol | - | WP_030604305.1 | -
FDMO6_1: FMN dependent monooxygenase  isethionate | O2 + Flavin mononucleotide reduced + Isethionate -> FMN + Glycolaldehyde + H+ + H2O + Sulfite | cytosol | - | WP_030604305.1 | -